EMBL GEMs Virgibacillus siamensis Marseille P2607: Amino Acid Metabolism
Organism: Virgibacillus siamensis Marseille P2607
3 reactions and 5 genes.
The model file names no subsystems; reactions are grouped by the subsystem or pathway that their identifiers have in BiGG, VMH, KEGG or MetaCyc, so a group may be only a fragment of its pathway.

reaction | equation | compartment | EC | gene rule | PMID
ALAD_L: L-alanine dehydrogenase | L-Alanine + H2O + NAD+ => H+ + NADH + Ammonium + Pyruvate | cytosol | 1.4.1.1 | WP_077324703.1 or WP_077324886.1 | -
ORNTAC: Ornithine transacetylase | N2-Acetyl-L-ornithine + L-Glutamate <=> N-Acetyl-L-glutamate + Ornithine | cytosol | 2.3.1.35 | WP_077324991.1 or WP_077326840.1 | -
PACCOAL2: Phenylacetate-CoA ligase (hydroxyphenylacetate) | ATP + CoA + 4-Hydroxyphenylacetate => AMP + Diphosphate + 4 Hydroxyphenylacetyl CoA C29H42N7O18P3S | cytosol | 6.2.1.- | WP_077324477.1 | -

Genes: WP_077324703.1, WP_077324886.1, WP_077324991.1, WP_077326840.1, WP_077324477.1